MapMan bin: Carbohydrate metabolism > nucleotide sugar biosynthesis > nucleotide rhamnose biosynthesis > dTDP-rhamnose synthase (NRS-ER)
Species: Elaeis guineensis
Database: MapMan bin assignment (PLAZA 5.0)
Identifier: 3.13.6.2
Parent bin: Carbohydrate metabolism > nucleotide sugar biosynthesis > nucleotide rhamnose biosynthesis

Genes assigned to this bin (2):
- p5.00_sc00002_p0381
- p5.00_sc00018_p0002
